# Arthrobacter alpinus R3.8

Carbohydrate-active enzymes of this genome, by CAZy family (locus or protein name [GenBank protein]).
Taxonomy ID: 656366
Lineage: cellular organisms; Bacteria; Bacillati; Actinomycetota; Actinomycetes; Micrococcales; Micrococcaceae; Arthrobacter
Glycoside Hydrolases (GH) in 30 proteins; GlycosylTransferases (GT) in 27 proteins; Carbohydrate Esterases (CE) in 2 proteins; Carbohydrate-Binding Modules (CBM) in 9 proteins

GH1 (1): AOC05_10250 [ALE92599.1]
GH3 (3): AOC05_10575 [ALE94161.1]; AOC05_00860 [ALE91248.1]; AOC05_02140 [ALE93904.1]
GH5 (1): AOC05_14730 [ALE93292.1]
GH13 (5): AOC05_00070 [ALE93846.1]; AOC05_12570 [ALE92938.1]; AOC05_00460 [ALE91189.1]; AOC05_00500 [ALE91193.1]; AOC05_00115 [ALE91139.1]
GH15 (1): AOC05_04390 [ALE91745.1]
GH18+CBM5+CBM5 (1): AOC05_02950 [ALE91540.1]
GH29 (1): AOC05_18350 [ALE93823.1]
GH33 (2): AOC05_00520 [ALE93860.1]; AOC05_14270 [ALE93219.1]
GH35 (1): AOC05_12040 [ALE94212.1]
GH38 (1): AOC05_14725 [ALE93291.1]
GH65 (2): AOC05_05880 [ALE94027.1]; AOC05_15010 [ALE93329.1]
GH76 (1): AOC05_17680 [ALE94373.1]
GH123 (1): AOC05_00590 (fragment) [ALE93862.1]
GH184 (1): AOC05_11810 [ALE94207.1]
GHnc (1): AOC05_02805 [ALE93927.1]
GHnc+CBM50 (1): AOC05_13190 [ALE94241.1]
GT2 (10): AOC05_10670 [ALE92661.1]; AOC05_06280 [ALE92032.1]; AOC05_18100 [ALE93793.1]; AOC05_10180 [ALE92590.1]; AOC05_10185 [ALE94148.1]; AOC05_02945 [ALE93934.1]; AOC05_10785 [ALE92679.1]; AOC05_10820 [ALE92686.1]; AOC05_07030 [ALE92143.1]; AOC05_02810 [ALE91523.1]
GT4 (7): AOC05_10695 [ALE92666.1]; AOC05_12560 [ALE92936.1]; AOC05_07430 [ALE94073.1]; AOC05_03500 [ALE93952.1]; AOC05_10655 [ALE92659.1]; AOC05_10715 [ALE92670.1]; AOC05_06790 [ALE92109.1]
GT20 (1): AOC05_00145 [ALE91143.1]
GT28 (2): AOC05_04700 [ALE91780.1]; AOC05_00865 [ALE93868.1]
GT35 (1): AOC05_00065 [ALE93845.1]
GT39 (1): AOC05_02650 [ALE93921.1]
GT51 (2): AOC05_14145 [ALE93198.1]; AOC05_06330 [ALE92039.1]
GT119 (2): AOC05_04695 [ALE94004.1]; AOC05_15545 [ALE93405.1]
GTnc (1): AOC05_02600 [ALE91498.1]
CE9 (1): AOC05_10095 [ALE92575.1]
CE14 (1): AOC05_02455 [ALE91477.1]
CBM48+GH13 (5): AOC05_00505 [ALE91194.1]; AOC05_00060 [ALE91137.1]; AOC05_00075 [ALE91138.1]; AOC05_12590 [ALE92941.1]; AOC05_00495 [ALE91192.1]
CBM50 (1): AOC05_10880 [ALE94169.1]
CBM50+CBM50+GH23 (1): AOC05_04625 [ALE91771.1]